L-tryptophan biosynthesis in Marinomonas fungiae

Class: Amino-acid biosynthesis. Proteins placed by automatic annotation (unreviewed entries).

Sub-pathway: L-tryptophan from chorismate
Step 2 of 5: anthranilate phosphoribosyltransferase (EC 2.4.2.18). Genes: trpD (Ga0061065_10924, A0A0K6IPM5)
  N-(5-phospho-beta-D-ribosyl)anthranilate + diphosphate = 5-phospho-alpha-D-ribose 1-diphosphate + anthranilate [RHEA:11768]
Step 3 of 5: phosphoribosylanthranilate isomerase (EC 5.3.1.24). Genes: trpF (Ga0061065_103244, A0A0K6IJW1)
  N-(5-phospho-beta-D-ribosyl)anthranilate = 1-(2-carboxyphenylamino)-1-deoxy-D-ribulose 5-phosphate [RHEA:21540]
Step 4 of 5: indole-3-glycerol-phosphate synthase (EC 4.1.1.48). Genes: trpC (Ga0061065_10923, A0A0K6IP08)
  1-(2-carboxyphenylamino)-1-deoxy-D-ribulose 5-phosphate + H(+) = (1S,2R)-1-C-(indol-3-yl)glycerol 3-phosphate + CO2 + H2O [RHEA:23476]
Step 5 of 5: tryptophan synthase (EC 4.2.1.20). Genes: trpA (Ga0061065_103246, A0A0K6IJV3), trpB (Ga0061065_103245, A0A0K6IJV9), trpB (Ga0061065_10689, A0A0K6IMC9), trpA (Ga0061065_10690, A0A0K6IMF5)
  (1S,2R)-1-C-(indol-3-yl)glycerol 3-phosphate + L-serine = D-glyceraldehyde 3-phosphate + L-tryptophan + H2O [RHEA:10532]
